Protein homeostasis > ubiquitin-proteasome system > ubiquitin-fold protein conjugation > Cullin-based ubiquitylation complexes > SKP1-CUL1-FBX (SCF) E3 ubiquitin ligase complexes > target protein binding component SKP1/ASK1
Ceratophyllum demersum, MapMan bin assignment (PLAZA 5.0)

Identifier: 19.2.2.8.1.2
Parent bin: Protein homeostasis > ubiquitin-proteasome system > ubiquitin-fold protein conjugation > Cullin-based ubiquitylation complexes > SKP1-CUL1-FBX (SCF) E3 ubiquitin ligase complexes

Genes assigned to this bin (12):
- CDE04G2626
- CDE05G0353
- CDE04G1245
- CDE02G4787
- CDE02G3993
- CDE06G0547
- CDE05G3419
- CDE02G4096
- CDE02G4725
- CDE04G1199
- CDE09G1334
- CDE02G0238
